Organism: Heliobacterium mobile. Proteins placed by automatic annotation (unreviewed entries).

Sub-pathway: S-adenosylmethioninamine from S-adenosyl-L-methionine
Step 1 of 1: adenosylmethionine decarboxylase (EC 4.1.1.50). Genes: speH (GJ688_07020, A0A6I3SIR2), speD (GJ688_11205, A0A6I3SKW0), speH (GJ688_15105, A0A6I3SPV7)
  S-adenosyl-L-methionine + H(+) = S-adenosyl 3-(methylsulfanyl)propylamine + CO2 [RHEA:15981]

Pathway: S-adenosylmethioninamine biosynthesis (amine and polyamine biosynthesis) in Heliobacterium mobile.
